EMBL GEMs Necropsobacter massiliensis FF6: Arginine and proline metabolism
Organism: Necropsobacter massiliensis FF6
27 reactions and 23 genes.
The model file names no subsystems; reactions are grouped by the subsystem or pathway that their identifiers have in BiGG, VMH, KEGG or MetaCyc, so a group may be only a fragment of its pathway.

- N2-Acetyl-L-ornithine + H2O => Acetate + Ornithine in the cytosol. Acetylornithine deacetylase (EC 3.5.1.16), encoded by WP_040975399.1.
- Carbamoyl phosphate + Ornithine <=> L-Citrulline + H+ + Phosphate in the cytosol. Ornithine carbamoyltransferase (EC 2.1.3.3), encoded by WP_040976530.1.
- L-Aspartate + ATP + L-Citrulline => AMP + N(omega)-(L-Arginino)succinate + H+ + Diphosphate in the cytosol. Argininosuccinate synthase (EC 6.3.4.5), encoded by WP_040975402.1 or WP_040976534.1.
- N(omega)-(L-Arginino)succinate <=> L-Arginine + Fumarate in the cytosol. Argininosuccinate lyase (EC 4.3.2.1), encoded by WP_040975402.1 or WP_040976534.1 or WP_048736607.1.
- L-Arginine + Succinyl-CoA => CoA + H+ + N2-Succinyl-L-arginine in the cytosol. Arginine succinyltransferase (EC 2.3.1.109), no gene assigned.
- 2 H+ + 2 H2O + N2-Succinyl-L-arginine => CO2 + 2 Ammonium + N2-Succinyl-L-ornithine in the cytosol. Succinylarginine dihydrolase (EC 3.5.3.23), encoded by WP_040975822.1.
- 2-Oxoglutarate + N2-Succinyl-L-ornithine => L-Glutamate + N2-Succinyl-L-glutamate 5-semialdehyde in the cytosol. Succinylornithine transaminase (EC 2.6.1.81), encoded by WP_040975822.1.
- Acetyl-CoA + L-Glutamate => N-Acetyl-L-glutamate + CoA + H+ in the cytosol. N-acetylglutamate synthase (EC 2.3.1.1), encoded by WP_040976175.1.
- N-Acetyl-L-glutamate + ATP => N-Acetyl-L-glutamyl 5-phosphate + ADP in the cytosol. Acetylglutamate kinase (EC 2.7.2.8), encoded by WP_040975401.1.
- N-Acetyl-L-glutamate 5-semialdehyde + NADP+ + Phosphate <=> N-Acetyl-L-glutamyl 5-phosphate + H+ + NADPH in the cytosol. N-acetyl-g-glutamyl-phosphate reductase (EC 1.2.1.38), encoded by WP_040975400.1.
- N2-Acetyl-L-ornithine + 2-Oxoglutarate <=> N-Acetyl-L-glutamate 5-semialdehyde + L-Glutamate in the cytosol. Acetylornithine transaminase (EC 2.6.1.11), encoded by WP_040975822.1.
- N-Acetyl-L-glutamate 5-semialdehyde + H2O => Acetate + L-Glutamate 5-semialdehyde in the cytosol. N-acetylornithine deacetylase, encoded by WP_040975399.1.
- L-Glutamate 5-semialdehyde => 1-Pyrroline-5-carboxylate + H+ + H2O in the cytosol. L-glutamate 5-semialdehyde dehydratase (spontaneous), spontaneous (no gene).
- 1-Pyrroline-5-carboxylate + 2 H2O + NAD+ => L-Glutamate + H+ + NADH in the cytosol. 1-pyrroline-5-carboxylate dehydrogenase (EC 1.5.1.12), encoded by WP_040976394.1.
- ATP + L-Glutamate => ADP + L-Glutamate 5-phosphate in the cytosol. Glutamate 5-kinase (EC 2.7.2.11), encoded by WP_040975615.1.
- L-Glutamate 5-phosphate + H+ + NADPH => L-Glutamate 5-semialdehyde + NADP+ + Phosphate in the cytosol. Glutamate-5-semialdehyde dehydrogenase (EC 1.2.1.41), encoded by WP_040975908.1.
- 1-Pyrroline-5-carboxylate + 2 H+ + NADPH => NADP+ + L-Proline in the cytosol. Pyrroline-5-carboxylate reductase (EC 1.5.1.2), encoded by WP_040975917.1.
- FAD + L-Proline => 1-Pyrroline-5-carboxylate + FADH2 + H+ in the cytosol. Proline dehydrogenase (EC 1.5.99.8), encoded by WP_040976394.1.
- H2O + NAD+ + N2-Succinyl-L-glutamate 5-semialdehyde => 2 H+ + NADH + N2-Succinyl-L-glutamate in the cytosol. Succinylglutamic semialdehyde dehydrogenase (EC 1.2.1.71), no gene assigned.
- H2O + N2-Succinyl-L-glutamate => L-Glutamate + Succinate in the cytosol. Succinylglutamate desuccinylase (EC 3.5.1.96), no gene assigned.
- Ornithine => Ammonium + L-Proline in the cytosol. Ornithine cyclodeaminase (EC 4.3.1.12), encoded by WP_040975313.1.
- H2O + L-Prolinylglycine => Glycine + L-Proline in the cytosol. Aminopeptidase (pro-gly), encoded by WP_040975767.1 or WP_040976195.1 or WP_040976411.1 or WP_040976676.1.
- 2 ATP + L-Glutamine + H2O + Bicarbonate => 2 ADP + Carbamoyl phosphate + L-Glutamate + 2 H+ + Phosphate in the cytosol. Carbamoyl-phosphate synthase (glutamine-hydrolysing) (EC 6.3.5.5), encoded by WP_040977347.1 or WP_040977348.1 or (WP_040977347.1 and WP_040977348.1).
- H2O + NAD+ + Succinic semialdehyde => 2 H+ + NADH + Succinate in the cytosol. Succinate-semialdehyde dehydrogenase (NAD) (EC 1.2.1.24), encoded by WP_040976486.1 or WP_040976687.1.
- H2O + NADP+ + Succinic semialdehyde => 2 H+ + NADPH + Succinate in the cytosol. Succinate-semialdehyde dehydrogenase (NADP) (EC 1.2.1.79), encoded by WP_040976486.1.
- Glutathionylspermidine + H2O => Reduced glutathione + Spermidine in the cytosol. Glutathionylspermidine amidase (EC 3.5.1.-, 3.5.1.78), encoded by WP_040976608.1.
- ATP + Reduced glutathione + Spermidine => ADP + Glutathionylspermidine + H+ + Phosphate in the cytosol. Glutathionylspermidine synthetase (EC 6.3.1.8, 6.3.1.9), encoded by WP_040976608.1.

Genes: WP_040975401.1, WP_040976175.1, WP_040975399.1, WP_040975822.1, WP_040975400.1, WP_040975767.1, WP_040976195.1, WP_040976411.1, WP_040976676.1, WP_040975402.1, WP_040976534.1, WP_048736607.1, WP_040977347.1, WP_040977348.1, WP_040975908.1, WP_040975615.1, WP_040976608.1, WP_040976530.1, WP_040975313.1, WP_040976394.1, WP_040975917.1, WP_040976486.1, WP_040976687.1